Tricarboxylic acid cycle in Trichoderma reesei QM6a

Class: Carbohydrate metabolism. Proteins placed by automatic annotation (unreviewed entries).

Sub-pathway: succinate from succinyl-CoA (ligase route)
Step 1 of 1: succinate--CoA ligase (ADP-forming) (EC 6.2.1.5). Genes: TRIREDRAFT_22910 (G0RQT3), TRIREDRAFT_80881 (G0RSD6)
  succinate + ATP + CoA = succinyl-CoA + ADP + phosphate [RHEA:17661]

Sub-pathway: fumarate from succinate (eukaryal route)
Step 1 of 1: succinate dehydrogenase (EC 1.3.5.1). Genes: TRIREDRAFT_121019 (G0RF65), TRIREDRAFT_123198 (G0RRA6)
  a quinone + succinate = fumarate + a quinol [RHEA:40523]

Not placed at a step:
Other members. Genes: TRIREDRAFT_2223 (G0RAI3), TRIREDRAFT_103451 (G0RAI8)
